Platelet-derived growth factor receptor alpha (Fibroblast growth factor receptor homolog 2, btl, UniProt Q9VUC8)

Organism: Drosophila melanogaster
EC: 2.7.10.1

Regulation
Platelet-derived growth factor receptor alpha activates (+) PI3K

Function
May be required for patterning of muscle precursor cells: generation of mesodermal and endodermal layers, invaginations of various types of cells, and CNS formation. Essential for the ability of the migrating tracheal and midline cells to recognize external guiding cues.